Pectin degradation in Cryobacterium frigoriphilum

Class: Glycan metabolism. Proteins placed by automatic annotation (unreviewed entries).

Sub-pathway: 2-dehydro-3-deoxy-D-gluconate from pectin
Step 4 of 5: 5-dehydro-4-deoxy-D-glucuronate isomerase (EC 5.3.1.17). Genes: kduI (E3T55_05180, A0A4R9A795)
  5-dehydro-4-deoxy-D-glucuronate = 3-deoxy-D-glycero-2,5-hexodiulosonate [RHEA:23896]
